L-methionine biosynthesis via de novo pathway in Bowdeniella nasicola

Class: Amino-acid biosynthesis. Proteins placed by automatic annotation (unreviewed entries).

Sub-pathway: L-homoserine from L-aspartate
Step 1 of 3: aspartate kinase (EC 2.7.2.4). Genes: SAMN02910418_00495 (A0A1H3WUZ1), BSZ39_12180 (A0A1Q5PZ84), BSZ39_09425 (A0A1Q5Q0Z3)
  L-aspartate + ATP = 4-phospho-L-aspartate + ADP [RHEA:23776]
Step 2 of 3: aspartate-semialdehyde dehydrogenase (EC 1.2.1.11). Genes: asd (SAMN02910418_00496, A0A1H3WTY9), asd (BSZ39_09430, A0A1Q5Q0R8)
  L-aspartate 4-semialdehyde + phosphate + NADP(+) = 4-phospho-L-aspartate + NADPH + H(+) [RHEA:24284]
Step 3 of 3: homoserine dehydrogenase (EC 1.1.1.3). Genes: SAMN02910418_00181 (A0A1H3VRG3), BSZ39_05420 (A0A1Q5Q2Z7)
  L-homoserine + NAD(+) = L-aspartate 4-semialdehyde + NADH + H(+) [RHEA:15757]
  L-homoserine + NADP(+) = L-aspartate 4-semialdehyde + NADPH + H(+) [RHEA:15761]

Sub-pathway: O-acetyl-L-homoserine from L-homoserine
Step 1 of 1: homoserine O-acetyltransferase (EC 2.3.1.31). Genes: metXA (SAMN02910418_00609, A0A1H3X5C4), metXA (BSZ39_05490, A0A1Q5Q2V7)
  L-homoserine + acetyl-CoA = O-acetyl-L-homoserine + CoA [RHEA:13701]
